Pathways of neurodegeneration - multiple diseases - Zalophus californianus (California sea lion) (part 1 of 2)
KEGG pathway zca05022
Organism: Zalophus californianus (California sea lion) (Eukaryotes > Animals > Mammals > Carnivora)
Projected from a reference pathway through KEGG orthologs, so not all of it need apply to this organism.
Class: Human Diseases > Neurodegenerative disease

Neurodegeneration is generally defined as progressive, irreversible loss of neurons, which may affect either the peripheral or central nervous system (CNS). Neurodegenerative diseases (NDs) include highly debilitating illnesses, such as Alzheimer (AD), Parkinson disease (PD), amyotrophic lateral sclerosis, Huntington disease, spinocerebellar ataxias, and prion diseases (PrD). The hallmark event, which is thought to be at the root of these diseases, is the progressive accumulation of misfolded protein aggregates. Major basic processes include abnormal protein dynamics due to deficiency of the ubiquitin-proteosome-autophagy system, oxidative stress and free radical formation, endoplasmic reticulum stress, mitochondrial dysfunction and (secondary) disruptions of axonal transport.

## Interactions and regulation (reference wiring, genes placed by orthology)
- Key: -> activation, -| inhibition, => induced expression, =| repressed expression, --- binding, -+- dissociation, ..> indirect effect, -/- lost interaction, ... state change.
- Protein --- UBA52 group (UBA52, RPS27A, UBC, UBB, 113909325 [RP-L40e], 113909631 [RP-L40e], 113923441 [RP-L40e], 113926956 [RP-L40e], 113929895 [RP-L40e], 113931435 [RP-L40e], 118356282 [RP-L40e], 113919708 [RP-S27Ae], 113929881 [RP-S27Ae], 113930621 [RP-S27Ae], 113933691 [RP-S27Ae], 113928746 [UBB_C])
- PRNP -| the complex of PSMA6 group (PSMA6, PSMA2, PSMA4, PSMA8, PSMA7, PSMA5, PSMA1, PSMA3, PSMB6, PSMB7, PSMB3, PSMB2, PSMB5, PSMB1, PSMB4, 113927275 [PSMA6], 118356768 [PSMA2], 113937551 [PSMA1]) + PSMC2 group (PSMC2, PSMC1, PSMC4, PSMC6, PSMC3, PSMC5, PSMD2, PSMD1, PSMD3, PSMD9, PSMD12, PSMD11, PSMD6, PSMD7, PSMD13, PSMD4, PSMD14, PSMD8, SEM1, 113931221 [PSMD12], 113926255 [SHFM1])
- SOD1/113927173 [SOD1] -| the complex of PSMA6 group + PSMC2 group
- SNCA -| the complex of PSMA6 group + PSMC2 group
- Amyloid beta protein 40/Amyloid beta protein 42 -| the complex of PSMA6 group + PSMC2 group
- HTT -| the complex of PSMA6 group + PSMC2 group
- TARDBP -> PSMA6 group (indirect effect)
- Amyloid beta protein 40/Amyloid beta protein 42 -> CHRM1/CHRM3/CHRM5; GRIN1 group (GRIN1, GRIN2A, GRIN2B, GRIN2C, GRIN2D)
- Amyloid beta protein 40/Amyloid beta protein 42 -> GRM5 (indirect effect)
- CHRM1/CHRM3/CHRM5 -> GNAQ
- GNAQ -> PLCB2 group (PLCB2, PLCB3, PLCB1, PLCB4, PLCG1)
- PLCB2 group -> Diacylglycerol; D-myo-Inositol 1,4,5-trisphosphate
- Diacylglycerol -> PRKCA/PRKCB/PRKCG
- PRKCA/PRKCB/PRKCG -| TRPC3
- D-myo-Inositol 1,4,5-trisphosphate -> ITPR1/ITPR2/ITPR3
- GRM5 -> GNAQ
- Acetylcholine -> CHRM1/CHRM3/CHRM5
- SPTBN2 -| GRM1 (phosphorylation)
- GRM1 -> GNAQ
- UBE2L3 group (UBE2L3, UBE2L6, 113908682 [UBE2L3], 113912642 [UBE2L3], 113913216 [UBE2L3], 113913343 [UBE2L3], 113925299 [UBE2L3], 113936476 [UBE2L3]) --- UBA52 group
- PRNP -> GRIN1 group (indirect effect)
- PSEN1/PSEN2 -> ITPR1/ITPR2/ITPR3; RYR1/RYR2/RYR3
- VAPB -| ATF6
- ATF6 => DDIT3; HSPA5; XBP1
- UBA1/UBA7 --- UBA52 group
- L-Glutamate -> GRM5; GRIN1 group; GRIA1 group (GRIA1, GRIA2, GRIA3, GRIA4)
- PDYN -> GRIN1 group
- HTT -/- DLG4
- DLG4 -> GRIN1 group
- PRKN -> PLCB2 group
- HTT -> ITPR1/ITPR2/ITPR3
- ATXN2/ATXN2L/ATXN3 -> ITPR1/ITPR2/ITPR3
- Calcium cation -> CALM1 group (CALM1, CALML4, CALML6, CALML3, CALM3, CALM2, 113914077 [CALM], 113920384 [CALM], 113922505 [CALM], 113922995 [CALM], 113925822 [CALM], 113929195 [CALM], 113929739 [CALM], 118356210 [CALM])
- CALM1 group -> PPP3CB group (PPP3CB, PPP3CC, PPP3CA, PPP3R2, PPP3R1)
- PPP3CB group -> BAD (dephosphorylation)
- BAD -> 113911261 [CYC]/113926974 [CYC] (indirect effect)
- 113911261 [CYC]/113926974 [CYC] -> CASP9
- CASP9 -> CASP3
- SOD1/113927173 [SOD1] -| HSPA5
- HSPA5 -| ATF6; ERN1; EIF2AK3
- ERN1 -> XBP1; TRAF2
- TRAF2 -> MAP3K5; 118355935 [CASP12]
- MAP3K5 -> MAP2K7
- MAP2K7 -> MAPK8/MAPK10/MAPK9 (phosphorylation)
- XBP1 => DDIT3
- EIF2AK3 -> EIF2S1
- EIF2S1 -> ATF4
- ATF4 => DDIT3
- SNCA -| HSPA5
- Amyloid beta protein 40/Amyloid beta protein 42 -> CACNA1B group (CACNA1B, CACNA1C, CACNA1D, CACNA1F, CACNA1S); CHRNA7; FAS
- FAS -> FADD/113931151 [FADD]
- FADD/113931151 [FADD] -> CASP8
- CASP8 -> BID
- BID -> BAX; BAK1
- PRNP -| CACNA1B group
- HTT -| STX1A
- STX1A -| CACNA1B group
- PRNP -| HSPA5
- HTT -> MAP3K10
- MAP3K10 -> MAP2K7 (phosphorylation)
- Rotenone -| ND1 group (ND1, ND2, ND3, ND4, ND4L, ND5, ND6, NDUFV1, NDUFV2, NDUFV3, NDUFA1, NDUFA2, NDUFA3, COXFA4, COXFA4L2, NDUFA5, NDUFA6, NDUFA7, NDUFA8, NDUFA9, NDUFA10, NDUFAB1, NDUFA11, NDUFA12, NDUFA13, NDUFB1, NDUFB2, NDUFB3, NDUFB4, NDUFB5, NDUFB6, NDUFB7, NDUFB8, NDUFB9, NDUFB10, NDUFB11, NDUFS1, NDUFS2, NDUFS3, NDUFS4, NDUFS5, NDUFS6, NDUFS7, NDUFS8, NDUFC1, NDUFC2, 113914779 [NDUFV2], 113920393 [NDUFV2], 113928501 [NDUFV3], 113908037 [NDUFA1], 113909655 [NDUFA1], 113914078 [NDUFA1], 113917199 [NDUFA1], 113917862 [NDUFA1], 113918892 [NDUFA1], 113920583 [NDUFA1], 113920690 [NDUFA1], 113922818 [NDUFA1], 113929533 [NDUFA1], 113934784 [NDUFA1], 113937435 [NDUFA1], 118356633 [NDUFA1], 118356882 [NDUFA1], 113919327 [NDUFA2], 113911583 [NDUFA3], 113914357 [NDUFA3], 113914893 [NDUFA3], 113922790 [NDUFA3], 113931319 [NDUFA3], 113909155 [NDUFA4], 113911381 [NDUFA4], 113915657 [NDUFA4], 113918704 [NDUFA4], 113931398 [NDUFA4], 113933567 [NDUFA4], 113937504 [NDUFA4], 113938051 [NDUFA4], 113938352 [NDUFA4], 113919925 [NDUFA5], 113923802 [NDUFA5], 113927239 [NDUFA5], 113928925 [NDUFA5], 113911795 [NDUFB1], 113912479 [NDUFB1], 113916205 [NDUFB1], 113925679 [NDUFB1], 118356917 [NDUFB4], 118356796 [NDUFB9], 113911645 [NDUFS4], 113931189 [NDUFS4], 113927778 [NDUFS5], 113937005 [NDUFS5], 113924059 [NDUFC1])
- FASLG -> FAS
- 1-Methyl-4-phenylpyridinium -| ND1 group
- PINK1 -| ND1 group
- SNCA -| ND1 group
- TARDBP -| ND1 group
- LRRK2 -> 113911261 [CYC]/113926974 [CYC] (indirect effect)
- HTT -/- the complex of HIP1 + IFT57/113917762 [IFT57] + CASP8
- the complex of HIP1 + IFT57/113917762 [IFT57] + CASP8 -> CASP3
- 118355935 [CASP12] -> CASP3
- Maneb -| CYTB group (CYTB, 113914728 [UQCRFS1], 113936090 [UQCRFS1], 113926313 [CYC1], 113917309 [QCR1], 113932530 [QCR2], 113924949 [QCR6], 113915330 [QCR7], 113916725 [QCR7], 113920996 [QCR7], 113922904 [QCR7], 113929477 [QCR7], 113929909 [QCR7], 113928989 [QCR8], 113912962 [QCR9], 113916653 [QCR10], 113920123 [QCR10])
- SOD1/113927173 [SOD1] -| VDAC1/113927034 [VDAC1]/113933268 [VDAC1]; TOMM40L/TOMM40/113927554 [TOM40]
- SOD1/113927173 [SOD1] -> Superoxide/Hydrogen peroxide (indirect effect)
- Amyloid beta protein 40/Amyloid beta protein 42 -| COX3 group (COX3, COX1, COX2, COX7A2L, 113923759 [COX4], 113930718 [COX4], 113935939 [COX4], 113936988 [COX4], 113910035 [COX5A], 113924373 [COX5B], 113937506 [COX5B], 113911411 [COX6A], 113912698 [COX6A], 113912785 [COX6A], 113922885 [COX6A], 113932138 [COX6A], 113933286 [COX6A], 113937313 [COX6A], 113919493 [COX6B], 113920877 [COX6B], 113922861 [COX6B], 113928873 [COX6B], 113932787 [COX6B], 113933690 [COX6B], 113935658 [COX6B], 113935893 [COX6B], 113936123 [COX6B], 113910988 [COX6C], 113922735 [COX6C], 118356769 [COX6C], 113914679 [COX7A], 113922403 [COX7A], 113925227 [COX7A], 113927616 [COX7A], 113935661 [COX7A], 113936745 [COX7A], 118356054 [COX7A], 118356194 [COX7A], 113914243 [COX7B], 113915131 [COX7B], 113919563 [COX7B], 113925088 [COX7B], 113931503 [COX7B], 118356894 [COX7B], 113908893 [COX7C], 113913901 [COX7C], 113917812 [COX7C], 113924844 [COX7C], 113929849 [COX7C], 113931482 [COX7C], 113938009 [COX7C], 113914501 [COX8], 113923771 [COX8], 113924066 [COX8], 113927572 [COX8], 113932958 [COX8], 113938694 [COX8])
- HTT -| SDHA group (SDHA, SDHB, SDHC, SDHD, 113908731 [SDHB], 113925738 [SDHB], 113915905 [SDHC], 113927231 [SDHD]); CYTB group
- BCL2 -| VDAC1/113927034 [VDAC1]/113933268 [VDAC1]
- HTRA2 -| 113911261 [CYC]/113926974 [CYC]
- TRAP1 -| 113911261 [CYC]/113926974 [CYC]
- APAF1 -> CASP9
- PINK1 -/- PRKN
- PRKN -/- MFN1/MFN2
- Amyloid beta protein 40/Amyloid beta protein 42 -> PPID
- Amyloid beta protein 40/Amyloid beta protein 42 -| HSD17B10
- HSD17B10 -> VDAC1 group (VDAC1, SLC25A4, SLC25A31, SLC25A6, SLC25A5, PPIF, VDAC2, VDAC3, 113927034 [VDAC1], 113933268 [VDAC1], 113924501 [SLC25A4S], 113933553 [SLC25A4S], 113922046 [VDAC3])
- VDAC1 group -> 113911261 [CYC]/113926974 [CYC] (indirect effect)
- PPID -> VDAC1 group
- PARK7 group (PARK7, 113919238 [PARK7], 113922510 [PARK7], 113928786 [PARK7]) -/- BCL2L1
- BCL2L1 -/- BAX
- BAX -> 113911261 [CYC]/113926974 [CYC] (indirect effect)
- PRKN -/- BAX
- TNF -> TNFRSF1A/TNFRSF1B
- TNFRSF1A/TNFRSF1B -> DAXX
- DAXX -> MAP3K5
- MAP3K5 -> MAP2K3; MAP2K6 (phosphorylation)
- MAP2K3 -> MAPK12 group (MAPK12, MAPK11, MAPK14, MAPK13) (phosphorylation)
- MAP2K6 -> MAPK12 group (phosphorylation)
- OPTN -/- MAP1LC3C/MAP1LC3B/MAP1LC3A
- NEFL -| KIF5C group (KIF5C, KIF5B, KIF5A, KLC1, KLC2, KLC4, KLC3)
- the complex of TBK1 + TANK -> SMCR8 (phosphorylation)
- the complex of TBK1 + TANK -/- SQSTM1
- SQSTM1 -/- MAP1LC3C/MAP1LC3B/MAP1LC3A
- RAB1A -/- C9orf72
- C9orf72 -/- the complex of ULK1/ULK2 + ATG13 + ATG101
- the complex of ULK1/ULK2 + ATG13 + ATG101 -> the complex of BECN1/BECN2 + PIK3R4 (phosphorylation)
- AMBRA1 -> BECN1/BECN2 (phosphorylation)
- HTT -| BECN1/BECN2
- ATXN3 -/- BECN1/BECN2
- ALS2 -/- RAB5A
- ALS2 --- RAC1/113919987 [RAC1]
- PSEN1 -> GSK3B
- GSK3B -| KIF5C group (phosphorylation)
- NEFM -| KIF5C group
- NEFH -| KIF5C group
- MTOR -| ULK1/ULK2
- ATG101 -> RB1CC1 (phosphorylation)
- the complex of BECN1/BECN2 + PIK3R4 + NRBF2 + PIK3C3 + ATG14 -> 1-Phosphatidyl-1D-myo-inositol 3-phosphate
- 1-Phosphatidyl-1D-myo-inositol 3-phosphate -> WIPI1/WIPI2; ZFYVE1
- ATG2B/ATG2A --- WIPI1/WIPI2
- Calcium cation -> PPP3CB group; CAPN1/CAPN2
- CAPN1/CAPN2 -> CDK5R1
- PPP3CB group -> GSK3B
- GSK3B -> MAPT (phosphorylation)
- MAPT -| TUBA8 group (TUBA8, TUBAL3, 113920876 [TUBA], 113922330 [TUBA], 113922331 [TUBA], 113931143 [TUBA], 113932864 [TUBA], 113935276 [TUBA], 113936867 [TUBA], 113938488 [TUBA], 118356158 [TUBA], 118356237 [TUBA], 118356266 [TUBA], 118357304 [TUBA], 118357322 [TUBA]); TUBB6 group (TUBB6, TUBB4A, TUBB2A, TUBB, TUBB4B, TUBB1, 113927124 [TUBB], 113935471 [TUBB])
- CALM1 group -> CAMK2B group (CAMK2B, CAMK2G, CAMK2D, CAMK2A)
- CAMK2B group -> MAPT (phosphorylation)
- CDK5R1 -> MAPT (phosphorylation)
- PRNP -> GSK3B; CSNK2A2 group (CSNK2A2, CSNK2A1, CSNK2B, 113929025 [CSNK2A], 113925460 [CSNK2B], 113927342 [CSNK2B], 113932824 [CSNK2B])
- CSNK2A2 group -| KIF5C group (phosphorylation)
- HTT -> MAPK8/MAPK10/MAPK9
- MAPK8/MAPK10/MAPK9 -| KIF5C group (phosphorylation)
- FZD1 group (FZD1, FZD7, FZD2, FZD3, FZD4, FZD5, FZD8, FZD6, FZD10, FZD9) -> DVL3/DVL1/DVL2
- DVL3/DVL1/DVL2 -| GSK3B
- GSK3B -| CTNNB1 (phosphorylation)
- CDK5 -> MAPT (phosphorylation)
- SOD1/113927173 [SOD1] -| DNAH2 group (DNAH2, DNAH11, DNAH10, DNAH12, DNAH1, DNAH7, DNAH8, DNAH5, DNAH3, DNAH14, DNAH6, DNAH17, DNALI1, DNAI1, DNAI2, DNAL1, DNAL4)
- Amyloid beta protein 40/Amyloid beta protein 42 -> AGER
- Amyloid beta protein 40/Amyloid beta protein 42 -> DKK1/DKK2/DKK4 (indirect effect)
- DKK1/DKK2/DKK4 -| WNT1 group (WNT1, WNT2, WNT2B, WNT3A, WNT3, WNT4, WNT5A, WNT5B, WNT6, WNT7A, WNT7B, WNT8B, WNT8A, WNT9B, WNT9A, WNT10A, WNT10B, WNT11, WNT16)
- WNT1 group -> the complex of LRP5/LRP6 + FZD1 group
- AGER -> HRAS/KRAS/NRAS; NOX1/CYBB/NOX4
- NOX1/CYBB/NOX4 -> Superoxide
- Superoxide -> RELA/NFKB1
- RELA/NFKB1 => NOS2; PTGS2; TNF; IL6; IL1A/IL1B; CSF1
- HRAS/KRAS/NRAS -> ARAF/BRAF/RAF1
- ARAF/BRAF/RAF1 -> MAP2K1/MAP2K2 (phosphorylation)
- MAP2K1/MAP2K2 -> MAPK1/MAPK3 (phosphorylation)
- [Protein]-N(epsilon)-(carboxymethyl)lysine/[Protein]-N(epsilon)-(carboxyethyl)lysine/[Protein]-pyrraline -> AGER

## Genes
- WNT2 (113911578): protein Wnt-2 [K00182]
- WNT2B (113923921): protein Wnt-2b isoform X1 [K00182]
- SDHA (113928413): succinate dehydrogenase [ubiquinone] flavoprotein subunit, mitochondrial isoform X1 [K00234; EC 1.3.5.1]
- 113908731: succinate dehydrogenase [ubiquinone] iron-sulfur subunit, mitochondrial [K00235; EC 1.3.5.1]
- 113925738: LOW QUALITY PROTEIN: succinate dehydrogenase [ubiquinone] iron-sulfur subunit, mitochondrial-like [K00235; EC 1.3.5.1]
- SDHB (113939295): succinate dehydrogenase [ubiquinone] iron-sulfur subunit, mitochondrial [K00235; EC 1.3.5.1]
- 113915905: succinate dehydrogenase (ubiquinone) cytochrome b560 subunit [K00236]
- SDHC (113932312): succinate dehydrogenase cytochrome b560 subunit, mitochondrial [K00236]
- SDHD (113913831): succinate dehydrogenase [ubiquinone] cytochrome b small subunit, mitochondrial isoform X1 [K00237]
- 113927231: succinate dehydrogenase (ubiquinone) membrane anchor subunit [K00237]
- WNT3A (113938914): protein Wnt-3a [K00312]
- WNT3 (113938999): proto-oncogene Wnt-3 [K00312]
- WNT4 (113916433): protein Wnt-4 isoform X1 [K00408]
- 113914728: LOW QUALITY PROTEIN: cytochrome b-c1 complex subunit Rieske, mitochondrial-like [K00411; EC 7.1.1.8]
- 113936090: cytochrome b-c1 complex subunit Rieske, mitochondrial [K00411; EC 7.1.1.8]
- CYTB (4355793): cytochrome b [K00412]
- 113926313: ubiquinol-cytochrome c reductase cytochrome c1 subunit [K00413]
- 113917309: ubiquinol-cytochrome c reductase core subunit 1 [K00414]
- 113932530: ubiquinol-cytochrome c reductase core subunit 2 [K00415]
- 113924949: ubiquinol-cytochrome c reductase subunit 6 [K00416]
- 113915330: ubiquinol-cytochrome c reductase subunit 7 [K00417]
- 113916725: ubiquinol-cytochrome c reductase subunit 7 [K00417]
- 113920996: ubiquinol-cytochrome c reductase subunit 7 [K00417]
- 113922904: ubiquinol-cytochrome c reductase subunit 7 [K00417]
- 113929477: ubiquinol-cytochrome c reductase subunit 7 [K00417]
- 113929909: ubiquinol-cytochrome c reductase subunit 7 [K00417]
- 113928989: ubiquinol-cytochrome c reductase subunit 8 [K00418]
- 113912962: ubiquinol-cytochrome c reductase subunit 9 [K00419]
- 113916653: ubiquinol-cytochrome c reductase subunit 10 [K00420]
- 113920123: ubiquinol-cytochrome c reductase subunit 10 [K00420]
- GPX2 (113908812): glutathione peroxidase 2 [K00432; EC 1.11.1.9]
- GPX7 (113913019): glutathione peroxidase 7 [K00432; EC 1.11.1.9]
- GPX1 (113918302): glutathione peroxidase 1 [K00432; EC 1.11.1.9]
- GPX6 (113926855): glutathione peroxidase 6 isoform X1 [K00432; EC 1.11.1.9]
- GPX5 (113926859): epididymal secretory glutathione peroxidase [K00432; EC 1.11.1.9]
- GPX3 (113929161): glutathione peroxidase 3 [K00432; EC 1.11.1.9]
- GPX8 (113929933): probable glutathione peroxidase 8 isoform X1 [K00432; EC 1.11.1.9]
- WNT5A (113918500): protein Wnt-5a isoform X1 [K00444]
- WNT5B (113922486): protein Wnt-5b isoform X1 [K00444]
- WNT6 (113920632): protein Wnt-6 [K00445]
- WNT7A (113917509): protein Wnt-7a [K00572]
- WNT7B (113922447): protein Wnt-7b [K00572]
- WNT8B (113922345): protein Wnt-8b [K00714]
- WNT8A (113928600): protein Wnt-8a [K00714]
- PIK3C3 (113912886): phosphatidylinositol 3-kinase catalytic subunit type 3 isoform X1 [K00914; EC 2.7.1.137]
- WNT9B (113907956): protein Wnt-9b [K01064]
- WNT9A (113938904): protein Wnt-9a [K01064]
- PLCG1 (113938304): LOW QUALITY PROTEIN: 1-phosphatidylinositol 4,5-bisphosphate phosphodiesterase gamma-1 [K01116; EC 3.1.4.11]
- WNT10A (113920227): protein Wnt-10a [K01357]
- WNT10B (113921955): protein Wnt-10b [K01357]
- CAPN1 (113914802): calpain-1 catalytic subunit [K01367; EC 3.4.22.52]
- WNT11 (113914497): protein Wnt-11 [K01384]
- WNT16 (113911953): protein Wnt-16 [K01558]
- APAF1 (113921409): apoptotic protease-activating factor 1 [K02084]
- APC2 (113916148): adenomatous polyposis coli protein 2 isoform X1 [K02085]
- APC (113928748): adenomatous polyposis coli protein isoform X1 [K02085]
- CDK5 (113911329): cyclin-dependent-like kinase 5 [K02090; EC 2.7.11.22]
- CTNNB1 (113917714): catenin beta-1 [K02105]
- ATP8 (4355789): ATP synthase F0 subunit 8 [K02125]
- ATP6 (4355788): ATP synthase F0 subunit 6 [K02126]
- 113912591: F-type H+-transporting ATPase subunit b [K02127]
- ATP5PB (113924798): ATP synthase F(0) complex subunit B1, mitochondrial [K02127]
- 113924993: F-type H+-transporting ATPase subunit b [K02127]
- 113929839: F-type H+-transporting ATPase subunit b [K02127]
- 118356834: F-type H+-transporting ATPase subunit b [K02127]
- 113911785: F-type H+-transporting ATPase subunit c [K02128]
- 113912413: F-type H+-transporting ATPase subunit c [K02128]
- 113916546: F-type H+-transporting ATPase subunit c [K02128]
- ATP5MC3 (113919175): ATP synthase F(0) complex subunit C3, mitochondrial [K02128]
- ATP5MC2 (113921855): ATP synthase F(0) complex subunit C2, mitochondrial isoform X1 [K02128]
- 113924510: F-type H+-transporting ATPase subunit c [K02128]
- 113929199: F-type H+-transporting ATPase subunit c [K02128]
- 113936755: F-type H+-transporting ATPase subunit c [K02128]
- 113937717: F-type H+-transporting ATPase subunit c [K02128]
- ATP5MC1 (113939560): ATP synthase F(0) complex subunit C1, mitochondrial isoform X1 [K02128]
- 113910552: F-type H+-transporting ATPase subunit 6 [K02131]
- ATP5PF (113916473): ATP synthase-coupling factor 6, mitochondrial isoform X1 [K02131]
- 113924334: F-type H+-transporting ATPase subunit 6 [K02131]
- 113925168: F-type H+-transporting ATPase subunit 6 [K02131]
- 113932917: F-type H+-transporting ATPase subunit 6 [K02131]
- 113933086: F-type H+-transporting ATPase subunit 6 [K02131]
- 113934839: F-type H+-transporting ATPase subunit 6 [K02131]
- 113936225: F-type H+-transporting ATPase subunit 6 [K02131]
- ATP5F1A (113912583): ATP synthase subunit alpha, mitochondrial [K02132]
- ATP5F1B (113922573): ATP synthase subunit beta, mitochondrial [K02133; EC 7.1.2.2]
- ATP5F1D (113917088): LOW QUALITY PROTEIN: ATP synthase subunit delta, mitochondrial [K02134]
- ATP5F1E (113938644): ATP synthase subunit epsilon, mitochondrial [K02135]
- 113916664: F-type H+-transporting ATPase subunit gamma [K02136]
- ATP5F1C (113922064): ATP synthase subunit gamma, mitochondrial isoform X1 [K02136]
- 113931520: F-type H+-transporting ATPase subunit gamma [K02136]
- 113910274: F-type H+-transporting ATPase subunit O [K02137]
- 113911305: F-type H+-transporting ATPase subunit O [K02137]
- ATP5PO (113918544): ATP synthase subunit O, mitochondrial isoform X1 [K02137]
- 113919721: F-type H+-transporting ATPase subunit d [K02138]
- 113920673: F-type H+-transporting ATPase subunit d [K02138]
- 113921886: F-type H+-transporting ATPase subunit d [K02138]
- 113922775: F-type H+-transporting ATPase subunit d [K02138]
- 113924279: F-type H+-transporting ATPase subunit d [K02138]
- 113929105: F-type H+-transporting ATPase subunit d [K02138]
- 113930829: F-type H+-transporting ATPase subunit d [K02138]
- 113931478: F-type H+-transporting ATPase subunit d [K02138]
- 113937102: F-type H+-transporting ATPase subunit d [K02138]
- ATP5PD (113939471): ATP synthase subunit d, mitochondrial [K02138]
- 118356289: F-type H+-transporting ATPase subunit d [K02138]
- 118356418: F-type H+-transporting ATPase subunit d [K02138]
- 118357011: F-type H+-transporting ATPase subunit d [K02138]
- 118357105: F-type H+-transporting ATPase subunit d [K02138]
- 118357243: F-type H+-transporting ATPase subunit d [K02138]
- AXIN1 (113932986): axin-1 isoform X1 [K02157]
- BAD (113914539): bcl2-associated agonist of cell death [K02158]
- BAX (113935677): apoptosis regulator BAX isoform X1 [K02159]
- BCL2 (113912489): apoptosis regulator Bcl-2 isoform X1 [K02161]
- DKK1 (113923631): dickkopf-related protein 1 [K02165]
- DKK2 (113925208): dickkopf-related protein 2 [K02165]
- DKK4 (113925883): dickkopf-related protein 4 [K02165]
- CALM1 (113908798): calmodulin-1 [K02183]
- CALML4 (113910547): LOW QUALITY PROTEIN: calmodulin-like protein 4 [K02183]
- 113914077: calmodulin [K02183]
- CALML6 (113914445): calmodulin-like protein 6 [K02183]
- 113920384: calmodulin [K02183]
- 113922505: calmodulin [K02183]
- 113922995: calmodulin [K02183]
- CALML3 (113923011): LOW QUALITY PROTEIN: calmodulin-like protein 3 [K02183]
- 113925822: calmodulin [K02183]
- 113929195: calmodulin [K02183]
- 113929739: calmodulin [K02183]
- CALM3 (113936086): calmodulin-3 [K02183]
- CALM2 (113937538): calmodulin-2 [K02183]
- 118356210: calmodulin [K02183]
- CASP3 (113924509): caspase-3 isoform X1 [K02187; EC 3.4.22.56]
- FZD2 (113939732): frizzled-2 [K02235]
- COX1 (4355790): cytochrome c oxidase subunit I [K02256; EC 7.1.1.9]
- COX2 (4355791): cytochrome c oxidase subunit II [K02261]
- COX3 (4355792): cytochrome c oxidase subunit III [K02262]
- 113923759: cytochrome c oxidase subunit 4 [K02263]
- 113930718: cytochrome c oxidase subunit 4 [K02263]
- 113935939: cytochrome c oxidase subunit 4 [K02263]
- 113936988: cytochrome c oxidase subunit 4 [K02263]
- 113910035: cytochrome c oxidase subunit 5a [K02264]
- 113924373: cytochrome c oxidase subunit 5b [K02265]
- 113937506: cytochrome c oxidase subunit 5b [K02265]
- 113911411: cytochrome c oxidase subunit 6a [K02266]
- 113912698: cytochrome c oxidase subunit 6a [K02266]
- 113912785: cytochrome c oxidase subunit 6a [K02266]
- 113922885: cytochrome c oxidase subunit 6a [K02266]
- 113932138: cytochrome c oxidase subunit 6a [K02266]
- 113933286: cytochrome c oxidase subunit 6a [K02266]
- 113937313: cytochrome c oxidase subunit 6a [K02266]
- 113919493: cytochrome c oxidase subunit 6b [K02267]
- 113920877: cytochrome c oxidase subunit 6b [K02267]
- 113922861: cytochrome c oxidase subunit 6b [K02267]
- 113928873: cytochrome c oxidase subunit 6b [K02267]
- 113932787: cytochrome c oxidase subunit 6b [K02267]
- 113933690: cytochrome c oxidase subunit 6b [K02267]
- 113935658: cytochrome c oxidase subunit 6b [K02267]
- 113935893: cytochrome c oxidase subunit 6b [K02267]
- 113936123: cytochrome c oxidase subunit 6b [K02267]
- 113910988: cytochrome c oxidase subunit 6c [K02268]
- 113922735: cytochrome c oxidase subunit 6c [K02268]
- 118356769: cytochrome c oxidase subunit 6c [K02268]
- 113914679: cytochrome c oxidase subunit 7a [K02270]
- 113922403: cytochrome c oxidase subunit 7a [K02270]
- 113925227: cytochrome c oxidase subunit 7a [K02270]
- 113927616: cytochrome c oxidase subunit 7a [K02270]
- 113935661: cytochrome c oxidase subunit 7a [K02270]
- 113936745: cytochrome c oxidase subunit 7a [K02270]
- COX7A2L (113938347): cytochrome c oxidase subunit 7a [K02270]
- 118356054: cytochrome c oxidase subunit 7a [K02270]
- 118356194: cytochrome c oxidase subunit 7a [K02270]
- 113914243: cytochrome c oxidase subunit 7b [K02271]
- 113915131: cytochrome c oxidase subunit 7b [K02271]
- 113919563: cytochrome c oxidase subunit 7b [K02271]
- 113925088: cytochrome c oxidase subunit 7b [K02271]
- 113931503: cytochrome c oxidase subunit 7b [K02271]
- 118356894: cytochrome c oxidase subunit 7b [K02271]
- 113908893: cytochrome c oxidase subunit 7c [K02272]
- 113913901: cytochrome c oxidase subunit 7c [K02272]
- 113917812: cytochrome c oxidase subunit 7c [K02272]
- 113924844: cytochrome c oxidase subunit 7c [K02272]
- 113929849: cytochrome c oxidase subunit 7c [K02272]
- 113931482: cytochrome c oxidase subunit 7c [K02272]
- 113938009: cytochrome c oxidase subunit 7c [K02272]
- 113914501: cytochrome c oxidase subunit 8 [K02273]
- 113923771: cytochrome c oxidase subunit 8 [K02273]
- 113924066: cytochrome c oxidase subunit 8 [K02273]
- 113927572: cytochrome c oxidase subunit 8 [K02273]
- 113932958: cytochrome c oxidase subunit 8 [K02273]
- 113938694: cytochrome c oxidase subunit 8 [K02273]
- DAXX (113927704): death domain-associated protein 6 isoform X1 [K02308]
- FZD3 (113925060): frizzled-3 [K02329]
- DVL3 (113918049): segment polarity protein dishevelled homolog DVL-3 [K02353]
- DVL1 (113932759): segment polarity protein dishevelled homolog DVL-1 isoform X1 [K02353]
- DVL2 (113939369): LOW QUALITY PROTEIN: segment polarity protein dishevelled homolog DVL-2 [K02353]
- FZD4 (113913921): frizzled-4 isoform X1 [K02354]
- FADD (113914747): FAS-associated death domain protein [K02373]
- 113931151: FAS-associated death domain protein [K02373]
- FZD5 (113919207): frizzled-5 [K02375]
- FZD8 (113923054): frizzled-8 [K02375]
- FZD6 (113908652): frizzled-6 isoform X1 [K02376]
- FZD1 (113911646): frizzled-1 [K02432]
- FZD7 (113920600): frizzled-7 [K02432]
- NFKB1 (113924266): nuclear factor NF-kappa-B p105 subunit isoform X1 [K02580]
- PRKCA (113939477): protein kinase C alpha type isoform X1 [K02677; EC 2.7.11.13]
- PSMA1 (113915225): proteasome subunit alpha type-1 [K02725; EC 3.4.25.1]
- 113937551: proteasome subunit alpha type-1-like [K02725; EC 3.4.25.1]
- PSMA2 (113911464): proteasome subunit alpha type-2 [K02726; EC 3.4.25.1]
- 118356768: proteasome subunit alpha type-2-like [K02726; EC 3.4.25.1]
- PSMA3 (113908866): proteasome subunit alpha type-3 [K02727; EC 3.4.25.1]
- PSMA4 (113909952): proteasome subunit alpha type-4 [K02728; EC 3.4.25.1]
- PSMA5 (113909911): proteasome subunit alpha type-5 [K02729; EC 3.4.25.1]
- PSMA6 (113909577): proteasome subunit alpha type-6 isoform X1 [K02730; EC 3.4.25.1]
- 113927275: proteasome subunit alpha type-6-like [K02730; EC 3.4.25.1]
- PSMA8 (113912908): proteasome subunit alpha-type 8 isoform X1 [K02731; EC 3.4.25.1]
- PSMA7 (113938523): proteasome subunit alpha type-7 [K02731; EC 3.4.25.1]
- PSMB1 (113927447): proteasome subunit beta type-1 isoform X1 [K02732; EC 3.4.25.1]
- PSMB2 (113938649): proteasome subunit beta type-2 [K02734; EC 3.4.25.1]
- PSMB3 (113939515): proteasome subunit beta type-3 [K02735; EC 3.4.25.1]
- PSMB4 (113908589): proteasome subunit beta type-4 [K02736; EC 3.4.25.1]
- PSMB5 (113910090): proteasome subunit beta type-5 isoform X1 [K02737; EC 3.4.25.1]
- PSMB6 (113939602): proteasome subunit beta type-6 [K02738; EC 3.4.25.1]
- PSMB7 (113935070): proteasome subunit beta type-7 [K02739; EC 3.4.25.1]
- HRAS (113914876): GTPase HRas isoform X1 [K02833]
- FZD10 (113913122): frizzled-10 [K02842]
- FZD9 (113932963): LOW QUALITY PROTEIN: frizzled-9 [K02842]
- 113909325: ubiquitin-60S ribosomal protein L40-like [K02927]
- 113909631: ubiquitin-60S ribosomal protein L40-like [K02927]
- UBA52 (113917744): ubiquitin-60S ribosomal protein L40 [K02927]
- 113923441: ubiquitin-60S ribosomal protein L40-like [K02927]
- 113926956: ubiquitin-60S ribosomal protein L40-like [K02927]
- 113929895: ubiquitin [K02927]
- 113931435: ubiquitin-60S ribosomal protein L40 [K02927]
- 118356282: ubiquitin-60S ribosomal protein L40 [K02927]
- 113919708: ubiquitin-40S ribosomal protein S27a-like [K02977]
- 113929881: ubiquitin-40S ribosomal protein S27a-like [K02977]
- 113930621: ubiquitin-40S ribosomal protein S27a [K02977]
- 113933691: ubiquitin-40S ribosomal protein S27a-like [K02977]
- RPS27A (113937178): ubiquitin-40S ribosomal protein S27a [K02977]
- PSMD2 (113918159): 26S proteasome non-ATPase regulatory subunit 2 [K03028]
- PSMD4 (113915839): 26S proteasome non-ATPase regulatory subunit 4 isoform X1 [K03029]
- PSMD14 (113919926): 26S proteasome non-ATPase regulatory subunit 14 isoform X1 [K03030]
- PSMD8 (113936650): 26S proteasome non-ATPase regulatory subunit 8 [K03031]
- PSMD1 (113919696): 26S proteasome non-ATPase regulatory subunit 1 [K03032]
- PSMD3 (113908025): 26S proteasome non-ATPase regulatory subunit 3 isoform X1 [K03033]
- 113931221: 26S proteasome regulatory subunit N5 [K03035]
- PSMD12 (113939860): 26S proteasome non-ATPase regulatory subunit 12 [K03035]
- PSMD11 (113939837): 26S proteasome non-ATPase regulatory subunit 11 isoform X1 [K03036]
- PSMD6 (113917893): 26S proteasome non-ATPase regulatory subunit 6 [K03037]
- PSMD7 (113936647): 26S proteasome non-ATPase regulatory subunit 7 [K03038]
- PSMD13 (113913999): 26S proteasome non-ATPase regulatory subunit 13 isoform X1 [K03039]
- PSMC2 (113911031): 26S proteasome regulatory subunit 7 [K03061]
- PSMC1 (113908853): 26S proteasome regulatory subunit 4 [K03062]
- PSMC4 (113936636): 26S proteasome regulatory subunit 6B [K03063]
- PSMC6 (113910511): 26S proteasome regulatory subunit 10B isoform X1 [K03064]
- PSMC3 (113915210): 26S proteasome regulatory subunit 6A [K03065]
- PSMC5 (113908104): 26S proteasome regulatory subunit 8 isoform X1 [K03066]
- LRP5 (113914701): low-density lipoprotein receptor-related protein 5 isoform X1 [K03068]
- LRP6 (113921779): low-density lipoprotein receptor-related protein 6 isoform X1 [K03068]
- FRAT1 (113914236): proto-oncogene FRAT1 [K03069]
- GSK3B (113918509): glycogen synthase kinase-3 beta isoform X1 [K03083; EC 2.7.11.26]
- FRAT2 (113913785): GSK-3-binding protein FRAT2 [K03096]
- 113929025: casein kinase II subunit alpha [K03097; EC 2.7.11.1]
- CSNK2A2 (113935942): casein kinase II subunit alpha' isoform X1 [K03097; EC 2.7.11.1]
- CSNK2A1 (113937056): LOW QUALITY PROTEIN: casein kinase II subunit alpha [K03097; EC 2.7.11.1]
- 113925460: casein kinase II subunit beta [K03115]
- 113927342: casein kinase II subunit beta [K03115]
- CSNK2B (113927749): casein kinase II subunit beta isoform X1 [K03115]
- 113932824: casein kinase II subunit beta [K03115]
- TNF (113927740): tumor necrosis factor [K03156]
- TNFRSF1A (113922015): tumor necrosis factor receptor superfamily member 1A [K03158]
- TRAF2 (113934602): TNF receptor-associated factor 2 isoform X1 [K03173; EC 2.3.2.27]
- UBA1 (113930195): ubiquitin-like modifier-activating enzyme 1 [K03178; EC 6.2.1.45]
- WNT1 (113921956): proto-oncogene Wnt-1 [K03209]
- EIF2S1 (113909121): eukaryotic translation initiation factor 2 subunit 1 [K03237]
- CAT (113915434): catalase [K03781; EC 1.11.1.6]
- CAPN2 (113932475): calpain-2 catalytic subunit [K03853; EC 3.4.22.53]
- ND1 (4355794): NADH dehydrogenase subunit 1 [K03878; EC 7.1.1.2]
- ND2 (4355795): NADH dehydrogenase subunit 2 [K03879; EC 7.1.1.2]
- ND3 (4355796): NADH dehydrogenase subunit 3 [K03880; EC 7.1.1.2]
- ND4 (4355797): NADH dehydrogenase subunit 4 [K03881; EC 7.1.1.2]
- ND4L (4355798): NADH dehydrogenase subunit 4L [K03882; EC 7.1.1.2]
- ND5 (4355799): NADH dehydrogenase subunit 5 [K03883; EC 7.1.1.2]
- ND6 (4355800): NADH dehydrogenase subunit 6 [K03884; EC 7.1.1.2]
- NDUFS1 (113919936): NADH-ubiquinone oxidoreductase 75 kDa subunit, mitochondrial [K03934; EC 7.1.1.2]
- NDUFS2 (113932201): NADH dehydrogenase [ubiquinone] iron-sulfur protein 2, mitochondrial isoform X1 [K03935; EC 7.1.1.2]
